# Atrazine degradation - Spongiibacter sp. IMCC21906
KEGG pathway spoi00791
Organism: Spongiibacter sp. IMCC21906 (Prokaryotes > Bacteria > other Gammaproteobacteria > Spongiibacter)
Derived from the reference map by orthology, which does not show that the pathway is active here.
Class: Metabolism > Xenobiotics biodegradation and metabolism

Reactions:
* Urea => CO2. Urea + H2O <=> CO2 + 2 Ammonia (R00131, EC 3.5.1.5). Catalysed by urease subunit alpha: IMCC21906_00193; urease subunit beta: IMCC21906_00194; urease subunit gamma: IMCC21906_00195.
* Urea => Urea-1-carboxylate. ATP + Urea + HCO3- <=> ADP + Orthophosphate + Urea-1-carboxylate (R00774, EC 6.3.4.6). Catalysed by urea/guanidine carboxylase: IMCC21906_01594.
* Urea-1-carboxylate => CO2. Urea-1-carboxylate + H2O <=> 2 CO2 + 2 Ammonia (R00005, EC 3.5.1.54). Catalysed by allophanate hydrolase: IMCC21906_01595.
* Urea => HCO3-. Urea + 2 H2O <=> HCO3- + 2 Ammonia (R13420, EC 3.5.1.5). Catalysed by urease subunit alpha: IMCC21906_00193; urease subunit beta: IMCC21906_00194; urease subunit gamma: IMCC21906_00195.
* ATP + Guanidine + HCO3- <=> ADP + Orthophosphate + Carboxyguanidine (R13626, EC 6.3.4.26). Catalysed by urea/guanidine carboxylase: IMCC21906_01594.
